RNA biosynthesis > transcriptional regulation > Homeobox  transcription factor superfamily > transcription factor (LD)
Oropetium thomaeum, MapMan bin assignment (PLAZA 5.0)

Identifier: 15.5.3.9
Parent bin: RNA biosynthesis > transcriptional regulation > Homeobox  transcription factor superfamily

Genes assigned to this bin (1):
- Ot_Chr3_g09882
